EMBL GEMs Sphingomonas astaxanthinifaciens DSM 22298: Butanoate metabolism
Organism: Sphingomonas astaxanthinifaciens DSM 22298
3 reactions and 1 gene.
The model file names no subsystems; reactions are grouped by the subsystem or pathway that their identifiers have in BiGG, VMH, KEGG or MetaCyc, so a group may be only a fragment of its pathway.

reaction | equation | compartment | EC | gene rule | PMID
Acetoin dehydrogenase | NAD+ + R Acetoin -> H+ + NADH + Diacetyl | cytosol | 1.1.1.303 | WP_029941703.1 | -
Acetoin dehydrogenase | NADP+ + R Acetoin -> H+ + NADPH + Diacetyl | cytosol | - | WP_029941703.1 | -
HCO3 equilibration reaction | CO2 + H2O <-> H+ + Bicarbonate | cytosol | 4.2.1.1 | none (spontaneous) | -